Menaquinone biosynthesis in Vagococcus entomophilus

Class: Quinol/quinone metabolism. Proteins placed by automatic annotation (unreviewed entries).

Member: o-succinylbenzoate--CoA ligase (EC 6.2.1.26). Genes: menE (CBF30_09480, A0A430AFH0)
  2-succinylbenzoate + ATP + CoA = 2-succinylbenzoyl-CoA + AMP + diphosphate [RHEA:17009]
Member: 2-succinyl-5-enolpyruvyl-6-hydroxy-3-cyclohexene-1-carboxylic-acid synthase (EC 2.2.1.9). Genes: menD (CBF30_09470, A0A430AFI2)
  isochorismate + 2-oxoglutarate + H(+) = 5-enolpyruvoyl-6-hydroxy-2-succinyl-cyclohex-3-ene-1-carboxylate + CO2 [RHEA:25593]
Member: 2-succinyl-6-hydroxy-2,4-cyclohexadiene-1-carboxylate synthase (EC 4.2.99.20). Genes: menH (CBF30_09465, A0A430AFE8)
  5-enolpyruvoyl-6-hydroxy-2-succinyl-cyclohex-3-ene-1-carboxylate = (1R,6R)-6-hydroxy-2-succinyl-cyclohexa-2,4-diene-1-carboxylate + pyruvate [RHEA:25597]
Member: 1,4-dihydroxy-2-naphthoyl-CoA synthase (EC 4.1.3.36). Genes: menB (CBF30_09485, A0A430AFF6)
  2-succinylbenzoyl-CoA + H(+) = 1,4-dihydroxy-2-naphthoyl-CoA + H2O [RHEA:26562]
Other members. Genes: CBF30_09460 (A0A430AFH2), CBF30_10320 (A0A430AFX8)
